Chromatin organisation > post-translational histone modification > histone acetylation > NuA4 histone acetyltransferase complex > Piccolo module
Triticum aestivum, MapMan bin assignment (PLAZA 5.0)

Identifier: 12.3.1.1.1
Parent bin: Chromatin organisation > post-translational histone modification > histone acetylation > NuA4 histone acetyltransferase complex
Child terms with annotated genes: Chromatin organisation > post-translational histone modification > histone acetylation > NuA4 histone acetyltransferase complex > Piccolo module > component EPL1 (3); Chromatin organisation > post-translational histone modification > histone acetylation > NuA4 histone acetyltransferase complex > Piccolo module > component EAF6 (3); Chromatin organisation > post-translational histone modification > histone acetylation > NuA4 histone acetyltransferase complex > Piccolo module > acetyltransferase component HAM (3); Chromatin organisation > post-translational histone modification > histone acetylation > NuA4 histone acetyltransferase complex > Piccolo module > methylation reader component ING1 (6)

Chromatin organisation > post-translational histone modification > histone acetylation > NuA4 histone acetyltransferase complex > Piccolo module > component EPL1 (3):
LOC123103432 LOC123111629 LOC123121049

Chromatin organisation > post-translational histone modification > histone acetylation > NuA4 histone acetyltransferase complex > Piccolo module > component EAF6 (3):
LOC123128133, LOC123137929, LOC123145224

Chromatin organisation > post-translational histone modification > histone acetylation > NuA4 histone acetyltransferase complex > Piccolo module > acetyltransferase component HAM (3):
LOC123052008, LOC123187873, LOC780628

Chromatin organisation > post-translational histone modification > histone acetylation > NuA4 histone acetyltransferase complex > Piccolo module > methylation reader component ING1 (6):
- LOC123105016 (PHD finger protein ING2)
- LOC123122821 (PHD finger protein ING2)
- LOC123098749 (PHD finger protein ING1)
- LOC123093469 (PHD finger protein ING1)
- LOC123088119 (PHD finger protein ING1)
- LOC123113308 (PHD finger protein ING2)
